MapMan bin: Amino acid metabolism > biosynthesis > shikimate family > phenylalanine and tyrosine > prephenate aminotransferase (PPA-AT)
Species: Micromonas commoda
Database: MapMan bin assignment (PLAZA 5.0)
Identifier: 4.1.5.2.2
Parent bin: Amino acid metabolism > biosynthesis > shikimate family > phenylalanine and tyrosine

Genes assigned to this bin (2):
- MCO02G005
- MCO16G531
